Organism: Protomyces lactucae-debilis. Proteins placed by automatic annotation (unreviewed entries).

Sub-pathway: AMP from IMP
Step 1 of 2: adenylosuccinate synthase (EC 6.3.4.4). Genes: BCR37DRAFT_291167 (A0A1Y2FGI9)
  IMP + L-aspartate + GTP = N(6)-(1,2-dicarboxyethyl)-AMP + GDP + phosphate + 2 H(+) [RHEA:15753]
Step 2 of 2: adenylosuccinate lyase (EC 4.3.2.2). Genes: BCR37DRAFT_44205 (A0A1Y2FBZ7)
  (2S)-2-[5-amino-1-(5-phospho-beta-D-ribosyl)imidazole-4-carboxamido]succinate = 5-amino-1-(5-phospho-beta-D-ribosyl)imidazole-4-carboxamide + fumarate [RHEA:23920]
  N(6)-(1,2-dicarboxyethyl)-AMP = fumarate + AMP [RHEA:16853]

Pathway: AMP biosynthesis via de novo pathway (purine metabolism) in Protomyces lactucae-debilis.
